A KEGG organism pathway
Organism: Chromobacterium violaceum (Prokaryotes > Bacteria > Betaproteobacteria > Chromobacterium)
Genes are placed on KEGG's reference pathway by orthology. The organism may not use every step.

Reaction sequence 1 (genes listed for only part of it)
(1) D-Erythrose 4-phosphate <=> 4-Phospho-D-erythronate. Reaction R01825. No gene is listed for this step.
(2) 4-Phospho-D-erythronate <=> 2-Oxo-3-hydroxy-4-phosphobutanoate. Reaction R04210. No gene is listed for this step.
(3) 2-Oxo-3-hydroxy-4-phosphobutanoate <=> O-Phospho-4-hydroxy-L-threonine. O-Phospho-4-hydroxy-L-threonine + 2-Oxoglutarate <=> 2-Oxo-3-hydroxy-4-phosphobutanoate + L-Glutamate (R05085, EC 2.6.1.52). Catalysed by phosphoserine aminotransferase: serC (CV_2301).
(4) O-Phospho-4-hydroxy-L-threonine => 2-Amino-3-oxo-4-phosphonooxybutyrate. O-Phospho-4-hydroxy-L-threonine + NAD+ <=> 2-Amino-3-oxo-4-phosphonooxybutyrate + NADH + H+ (R05681, EC 1.1.1.262). Catalysed by 4-hydroxythreonine-4-phosphate dehydrogenase: pdxA (CV_4231).
(5) 2-Amino-3-oxo-4-phosphonooxybutyrate => 3-Amino-2-oxopropyl phosphate. 2-Amino-3-oxo-4-phosphonooxybutyrate <=> 3-Amino-2-oxopropyl phosphate + CO2 (R07406, EC 1.1.1.262). Catalysed by 4-hydroxythreonine-4-phosphate dehydrogenase: pdxA.
(6) 3-Amino-2-oxopropyl phosphate => Pyridoxine phosphate. 3-Amino-2-oxopropyl phosphate + 1-Deoxy-D-xylulose 5-phosphate <=> Pyridoxine phosphate + Orthophosphate + 2 H2O (R05838, EC 2.6.99.2). Catalysed by pyridoxine 5-phosphate synthase: pdxJ (CV_2070).
(7) Pyridoxine phosphate => Pyridoxal phosphate. Pyridoxine phosphate + Oxygen <=> Hydrogen peroxide + Pyridoxal phosphate (R00278, EC 1.4.3.5). Catalysed by pyridoxamine 5'-phosphate oxidase: pdxH (CV_0059).

Further reactions
O-Phospho-4-hydroxy-L-threonine => 4-Hydroxy-L-threonine. O-Phospho-4-hydroxy-L-threonine + H2O <=> 4-Hydroxy-L-threonine + Orthophosphate (R05086, EC 4.2.3.1). Catalysed by threonine synthase: thrC (CV_0997).
Pyridoxine <=> Pyridoxal. Pyridoxine + Oxygen <=> Pyridoxal + Hydrogen peroxide (R01711, EC 1.4.3.5). Catalysed by pyridoxamine 5'-phosphate oxidase: pdxH.
Pyridoxamine phosphate => Pyridoxal phosphate. Pyridoxamine phosphate + H2O + Oxygen <=> Pyridoxal phosphate + Ammonia + Hydrogen peroxide (R00277, EC 1.4.3.5). Catalysed by pyridoxamine 5'-phosphate oxidase: pdxH.
Pyridoxamine <=> Pyridoxal. Pyridoxamine + H2O + Oxygen <=> Pyridoxal + Ammonia + Hydrogen peroxide (R01710, EC 1.4.3.5). Catalysed by pyridoxamine 5'-phosphate oxidase: pdxH.

This pathway is Vitamin B6 metabolism - Chromobacterium violaceum.
KEGG pathway cvi00750
Class: Metabolism > Metabolism of cofactors and vitamins
